Protoporphyrin-IX biosynthesis in Acinetobacter nectaris CIP 110549

Class: Porphyrin-containing compound metabolism. Proteins placed by automatic annotation (unreviewed entries).

Sub-pathway: 5-aminolevulinate from L-glutamyl-tRNA(Glu)
Step 1 of 2: glutamyl-tRNA reductase (EC 1.2.1.70). Genes: hemA (P256_02157, V2TJK1)
  (S)-4-amino-5-oxopentanoate + tRNA(Glu) + NADP(+) = L-glutamyl-tRNA(Glu) + NADPH + H(+) [RHEA:12344]
Step 2 of 2: glutamate-1-semialdehyde 2,1-aminomutase (EC 5.4.3.8). Genes: hemL (P256_02250, V2UR65)
  (S)-4-amino-5-oxopentanoate = 5-aminolevulinate [RHEA:14265]

Sub-pathway: coproporphyrinogen-III from 5-aminolevulinate
Step 1 of 4: porphobilinogen synthase (EC 4.2.1.24). Genes: P256_01087 (V2TSK1)
  2 5-aminolevulinate = porphobilinogen + 2 H2O + H(+) [RHEA:24064]
Step 2 of 4: hydroxymethylbilane synthase (EC 2.5.1.61). Genes: hemC (P256_01924, V2TQU3)
  4 porphobilinogen + H2O = hydroxymethylbilane + 4 NH4(+) [RHEA:13185]
Step 3 of 4: uroporphyrinogen-III synthase (EC 4.2.1.75). Genes: P256_01923 (V2USS3)
  hydroxymethylbilane = uroporphyrinogen III + H2O [RHEA:18965]
Step 4 of 4: uroporphyrinogen decarboxylase (EC 4.1.1.37). Genes: hemE (P256_00016, V2TSW0)
  uroporphyrinogen III + 4 H(+) = coproporphyrinogen III + 4 CO2 [RHEA:19865]

Sub-pathway: protoporphyrinogen-IX from coproporphyrinogen-III (O2 route)
Step 1 of 1: coproporphyrinogen oxidase (EC 1.3.3.3). Genes: hemF (P256_01280, V2UW87)
  coproporphyrinogen III + O2 + 2 H(+) = protoporphyrinogen IX + 2 CO2 + 2 H2O [RHEA:18257]

Sub-pathway: protoporphyrin-IX from protoporphyrinogen-IX
Step 1 of 1. Genes: P256_01129 (V2UZE3)
  protoporphyrinogen IX + 3 A = protoporphyrin IX + 3 AH2 [RHEA:62000]
